Polypeptide chain elongation in Rhizoclosmatium globosum

Class: Protein biosynthesis. Proteins placed by automatic annotation (unreviewed entries).

Other members. Genes: MEF1 (BCR33DRAFT_719775, A0A1Y2C0Z7)
